A KEGG organism pathway
Organism: Keratinibaculum paraultunense (Prokaryotes > Bacteria > other Bacillota > Keratinibaculum)
Projected from a reference pathway through KEGG orthologs, so not all of it need apply to this organism.

## Reaction sequence 1 (genes listed for only part of it)
1) GTP => Formamidopyrimidine nucleoside triphosphate. GTP + H2O <=> Formamidopyrimidine nucleoside triphosphate (R00428, EC 3.5.4.16). Catalysed by GTP cyclohydrolase IB: JL105_06575.
2) Formamidopyrimidine nucleoside triphosphate => 2,5-Diaminopyrimidine nucleoside triphosphate. Formamidopyrimidine nucleoside triphosphate + H2O <=> 2,5-Diaminopyrimidine nucleoside triphosphate + Formate (R05046, EC 3.5.4.16). Catalysed by GTP cyclohydrolase IB: JL105_06575.
3) 2,5-Diaminopyrimidine nucleoside triphosphate <=> 2,5-Diamino-6-(5'-triphosphoryl-3',4'-trihydroxy-2'-oxopentyl)-amino-4-oxopyrimidine (R05048, EC 3.5.4.16). Catalysed by GTP cyclohydrolase IB: JL105_06575.
4) 2,5-Diamino-6-(5'-triphosphoryl-3',4'-trihydroxy-2'-oxopentyl)-amino-4-oxopyrimidine => 7,8-Dihydroneopterin 3'-triphosphate. 7,8-Dihydroneopterin 3'-triphosphate + H2O <=> 2,5-Diamino-6-(5'-triphosphoryl-3',4'-trihydroxy-2'-oxopentyl)-amino-4-oxopyrimidine (R04639, EC 3.5.4.16). Catalysed by GTP cyclohydrolase IB: JL105_06575.
5) 7,8-Dihydroneopterin 3'-triphosphate => Dihydroneopterin phosphate. Reaction R04638. No gene is listed for this step.
6) Dihydroneopterin phosphate => 7,8-Dihydroneopterin. Reaction R04621. No gene is listed for this step.
* Alternative to steps 5-6: 7,8-Dihydroneopterin 3'-triphosphate => 7,8-Dihydroneopterin. 7,8-Dihydroneopterin 3'-triphosphate + 3 H2O <=> 7,8-Dihydroneopterin + 3 Orthophosphate (R04620, EC 3.1.3.1). Catalysed by alkaline phosphatase: JL105_10245.
7) 7,8-Dihydroneopterin => 6-(Hydroxymethyl)-7,8-dihydropterin. 7,8-Dihydroneopterin <=> Glycolaldehyde + 6-(Hydroxymethyl)-7,8-dihydropterin (R03504, EC 4.1.2.25). Catalysed by dihydroneopterin aldolase / 2-amino-4-hydroxy-6-hydroxymethyldihydropteridine diphosphokinase: folK (JL105_06565).
8) 6-(Hydroxymethyl)-7,8-dihydropterin => 6-Hydroxymethyl-7,8-dihydropterin diphosphate. ATP + 6-(Hydroxymethyl)-7,8-dihydropterin <=> AMP + 6-Hydroxymethyl-7,8-dihydropterin diphosphate (R03503, EC 2.7.6.3). Catalysed by 2-amino-4-hydroxy-6-hydroxymethyldihydropteridine diphosphokinase: folK.
9) From the product of step 7: 6-(Hydroxymethyl)-7,8-dihydropterin => Dihydropteroate. 6-(Hydroxymethyl)-7,8-dihydropterin + 4-Aminobenzoate <=> Dihydropteroate + H2O (R03066, EC 2.5.1.15). Catalysed by dihydropteroate synthase: folP (JL105_06570).
10) From the product of step 8: 6-Hydroxymethyl-7,8-dihydropterin diphosphate => Dihydropteroate. 6-Hydroxymethyl-7,8-dihydropterin diphosphate + 4-Aminobenzoate <=> Diphosphate + Dihydropteroate (R03067, EC 2.5.1.15). Catalysed by dihydropteroate synthase: folP.
11) Dihydropteroate => Dihydrofolate. ATP + Dihydropteroate + L-Glutamate <=> ADP + Orthophosphate + Dihydrofolate (R02237, EC 6.3.2.12, 6.3.2.17). Catalysed by dihydrofolate synthase / folylpolyglutamate synthase: JL105_03175.
12) Dihydrofolate <=> Tetrahydrofolate. Reaction R00936 or R00939. No gene is listed for this step.

## Further reactions
* GTP => 2,5-Diamino-6-(5-phospho-D-ribosylamino)pyrimidin-4(3H)-one. GTP + 4 H2O <=> Formate + 2,5-Diamino-6-(5-phospho-D-ribosylamino)pyrimidin-4(3H)-one + 2 Orthophosphate (R00425, EC 3.5.4.25). Catalysed by 3,4-dihydroxy 2-butanone 4-phosphate synthase / GTP cyclohydrolase II: JL105_01645, ribB (JL105_02545).
* 7,8-Dihydroneopterin 3'-triphosphate => 6-Carboxy-5,6,7,8-tetrahydropterin. 7,8-Dihydroneopterin 3'-triphosphate + H2O <=> 6-Carboxy-5,6,7,8-tetrahydropterin + Acetaldehyde + Triphosphate (R09959, EC 4.1.2.50). Catalysed by 6-pyruvoyltetrahydropterin/6-carboxytetrahydropterin synthase: queD (JL105_06580).
* 7,8-Dihydroneopterin 3'-triphosphate => 6-Pyruvoyltetrahydropterin. 7,8-Dihydroneopterin 3'-triphosphate <=> 6-Pyruvoyltetrahydropterin + Triphosphate (R04286, EC 4.2.3.12). Catalysed by 6-pyruvoyltetrahydropterin/6-carboxytetrahydropterin synthase: queD.
* 4-(beta-D-Ribofuranosyl)aniline 5'-phosphate + 6-Hydroxymethyl-7,8-dihydropterin diphosphate => N-[(7,8-Dihydropterin-6-yl)methyl]-4-(beta-D-ribofuranosyl)aniline 5'-phosphate. 6-Hydroxymethyl-7,8-dihydropterin diphosphate + 4-(beta-D-Ribofuranosyl)aniline 5'-phosphate <=> N-[(7,8-Dihydropterin-6-yl)methyl]-4-(beta-D-ribofuranosyl)aniline 5'-phosphate + Diphosphate (R10339, EC 2.5.1.105). Catalysed by 7,8-dihydropterin-6-yl-methyl-4-(beta-D-ribofuranosyl)aminobenzene 5'-phosphate synthase: JL105_07400.
* Tetrahydrofolate <=> THF-L-glutamate. ATP + Tetrahydrofolate + L-Glutamate <=> ADP + Orthophosphate + THF-L-glutamate (R00942, EC 6.3.2.17). Catalysed by dihydrofolate synthase / folylpolyglutamate synthase: JL105_03175.
* Molybdoenzyme molybdenum cofactor => Guanylyl molybdenum cofactor. Molybdoenzyme molybdenum cofactor + GTP <=> Guanylyl molybdenum cofactor + Diphosphate (R11581, EC 2.7.7.77). Catalysed by molybdenum cofactor guanylyltransferase: JL105_10650.
* THF-polyglutamate <=> THF-polyglutamate. ATP + THF-polyglutamate(n) + L-Glutamate <=> ADP + Orthophosphate + THF-polyglutamate(n+1) (R04241, EC 6.3.2.17). Catalysed by dihydrofolate synthase / folylpolyglutamate synthase: JL105_03175.

This pathway is Folate biosynthesis - Keratinibaculum paraultunense.
KEGG pathway kpar00790
Class: Metabolism > Metabolism of cofactors and vitamins
